A pathway in Sus scrofa.

Interactions (the order is not curated; it follows the arrows of the diagram):
1. LMNA drives transcription or translation of CaaX group (LMNA)
2. CaaX group (LMNA) => CaaX group (LMNA) (catalysed by FNTA; this step cleaves aaX)
3. CaaX group (LMNA) => (C, LMNA) (catalysed by ZMPSTE24)
4. (C, LMNA) => (LMNA, C) (catalysed by RPL22 (ICMT))
5. (LMNA, C) => LMNA (catalysed by ZMPSTE24; this step cleaves 15 amino acids (C))
6. LMNA -> LMNA [nucleus]
7. Null mutations -| ZMPSTE24
8. LMNA => Restrictive dermopathy (dashed line)
9. LMNA => LMNA
10. CTNNB1 is linked to CTNNB1 (catalysed by GSK3B)
11. CTNNB1 => CTNNB1
12. CTNNB1 => 26S proteasome degradation
13. LMNA stimulates (TLE1, HES1, HES5)
14. LMNA => [Progeria]
15. LMNA stimulates SPP1
16. (TLE1, HES1, HES5) stimulates [Notch signaling]
17. [Wnt signaling] is linked to [Wnt signaling]
18. Impaired expansion / differentiation of WAT => Familial partial lipodystrophy (dashed line)
19. [Wnt signaling] -| (GSK3B, CSNK1A1, CTNNB1, CSNK1A1L, APC, AXIN1) (PMID 23016862)
20. [Wnt signaling] -| CEBPA
21. [Wnt signaling] -| PPARG
22. CEBPA -> PPARG + Adipocyte genes
23. PPARG -> CEBPA (catalysed by (CEBPD, CEBPB))
24. PPARG -| LEF1:TCF7:CTNNB1 complex
25. LEF1:TCF7:CTNNB1 complex => Wnt target genes
26. Wnt target genes -| Adipocyte genes
27. SPP1 stimulates RUNX2
28. SPP1 -| (CEBPD, CEBPB)
29. RUNX2 => High bone turnover
30. Adipogenic stimuli -| [Wnt signaling] (dashed line)
31. Adipogenic stimuli -| Preadipogenic genes (dashed line)
32. Adipogenic stimuli stimulates (CEBPD, CEBPB) (dashed line)
33. SREBF1 => SREBF1
34. [SREBP signaling] => (MIR33B, SREBF1)
35. MIR33B -> MIR33B
36. PPARG drives transcription or translation of PPARG (inhibited by (SREBF1, LMNA))
37. EMD drives transcription or translation of Emerin (EMD)
38. Emerin (EMD) -> CTNNB1:Emerin (EMD) complex
39. AGO2:TARBP2:DICER1:MIR33B complex stimulates CEBPA (this step stimulates (SLC2A4, ADIPOQ, CCND1, CDK6, HMGA2); this step stimulates PPARG; Is down regulated following overexpression of MIR33B; PMID 26830228)
40. WNT10B -| CEBPA
41. WNT10B -| PPARG
42. MIRLET7B stimulates HMGA2

Also drawn, without a connecting line: Emerin (EMD) [nucleus]; TOR1AIP1 [nucleus]; TCF7L2; TCF7L1

Genes and proteins (35): SLC2A4, ADIPOQ, CCND1, PPARG, CEBPD, CEBPB, CEBPA, WNT10B, GSK3B, CSNK1A1, CTNNB1, APC, AXIN1, LEF1, TCF7, TCF7L2, TCF7L1, ZMPSTE24, LMNA, ICMT, FNTA, SREBF1, MIR33B, CDK6, AGO2, TARBP2, HMGA2, DICER1, SPP1, RUNX2, TLE1, HES1, HES5, EMD, TOR1AIP1

Metabolites: C

Pathway name: Influence of laminopathies on Wnt signaling
Sus scrofa pathway, WikiPathways WP4844
This pathway was inferred from Homo sapiens pathway WP4844.gpml (WP4844_r142099) with a 93.0% conversion rate.
Classified as: Wnt signaling pathway; osteoblast; disease pathway; myoblast; fat cell; mesenchymal stem cell; progeria

This pathway represents the different molecular interactions that may occur following the dis-regulation of signaling pathways in adipocyte differentiation and proliferation.  That may result in the abnormal distribution of white adipose tissue, leading to the onset of lipodystrophic syndromes.  This laminopathic pathway stems from mutations mainly occurring in the LMNA gene, and can be associated with the onset of other laminopathic syndromes due to a malfunction in the lamin A processing pathway.  Other laminopathic diseases are associated with LMNA mutations, thus this pathway represents the overlapping interactions in such phenotypic diseases.

Linked pathways: Wnt signaling; SREBP signaling; Progeria; Notch signaling
Diagram labels: Legend; Human MSC; Farnesyl group; CH3; Phosphate; Ubiquitin; Process with unknown interacting molecules; Laminopathic signaling; Myoblast; Osteoblast; Preadipocytes; Nucleus; Adipocytes; Co-localization; + feedback; RISC complex
Notes on components:
- SLC2A4: GLUT4- associated with noninsulin diabetes mellitus
- ADIPOQ: glucose regulation and fatty acid oxidation metabolism --> is secreated from adipose tissue. "Adiponectin" originally.
- MIRLET7B: targets HMGA2, decreasing it --> high amounts in mature adipocytes
- [Wnt signaling]: Wnt signaling inhibits protease complex to allow for beta catenin localisation into the nucleus and prevent its degredation
- [Wnt signaling]: Wnt signaling functions as an adipogenic switch. When it is on, adipogenesis is repressed --> in first days of adipogenesis- differentiation is blocked when it is off, adipogenesis is initiated. when disrupted = spontaneous adipogenesis
- [Wnt signaling]: In Wnt signaling absence, myoblasts are reprogrammed to the adipocyte lineage and undergo spontaneous differentiation.
- PPARG: is down regulated following overexpression of miR33B
- CEBPB: activated in early stages of adipogenesis --> activates transcription of PPARG and CEBPA by binding to promoter region in later stages of adipogenesis as are anti mitotic- promote terminal differentiation
- CEBPA: is down regulated following overexpression of miR33B
- WNT10B: upregulation will stimulate wnt signaling to down regulate adipogenesis
- LMNA: Single point mutations = AD-EMD
- MIR33B: intronic microRNA located within the genes encoding SREBP are transcribed in concert with their host genes and function alongside them to regulate cholesterol/FA and glucose metabolism
- MIR33B: MIR33b is highly induced upon differentiation of human preadipocytes + SREBP1
- MIR33B: inhibition of MiR-33b enhances lipid droplet accumilation + its overexpression impaired preadipocyte proliferation + PPARG activation --> may be mediated by targeting HMGA2/CDK6+ others
- MIR33B: overexpression of miR-33b causes reduced preadipocyte proliferation and impaired differentiation e inhibition of miR-33b enhanced lipid accumulation in differentiating adipocytes
- MIR33B: negative regulator of adipogenesis, despite being highly upregulated during the later stages of adipocyte differentiation.
- PPARG: Novel F388L mutation is associated with a form of partial lipodystrophy
- LMNA: LMNA heterozygous splicing mutation --> loss of exon 11 results in a truncated pre lamin A - removal of Carboxyl terminal motif - interaction with other proteins - disrupted function
- LMNA: can also result from ZMPSTE24 mutations - premature stop codon - no propper processing of lamin A - can also result from null mutations
- HMGA2: chromatin remodeling factor--> important role in the clonal-expansion phase of adipogenesis - may be able to control critical genes involved in cellular proliferation--> loss of HMGA2 impairs adipocyte differentiation
- HMGA2: overexpression of miR33B caused a significant reduction in HMGA2
- HMGA2: HMGA2 is induced during the clonal-expansion phase of adipogenesis but reduced following terminal differentiation
- EMD: Mutations are linked to X-EMD
Literature for components:
- MIRLET7B: PMID 19324969
- CEBPD: PMID 12006103
- CEBPB: PMID 12006103, 8175923
- WNT10B: PMID 19008118
- SREBF1: PMID 11929849
- MIR33B: PMID 26830228
- LMNA: PMID 11929849
- PPARG: PMID 12453919
- [SREBP signaling]: PMID 8156598
- LMNA: PMID 15317753
- DICER1: PMID 19342379
- Emerin (EMD): PMID 10673356
References:
- DE BOER, J et al. (2004) Effects of Wnt Signaling on Proliferation and Differentiation of Human Mesenchymal Stem Cells TISSUE ENGINEERING,10, 3/4. PMID 15165456
- Guo, L. G et al. (2014) Transcriptional regulation of adipocyte differentiation: a central role for CCAAT/enhancer-binding protein (C/EBP) β The Journal of Biological Chemistry 290, 755-761. PMID 25451943
- Price, N. L et al. (2016) SREBP-1c/MicroRNA 33b Genomic Loci Control Adipocyte Differentiation Molecular and Cellular Biology, 36(7). PMID 26830228
- Akiyama, T (2000) Wnt/beta-catenin signaling Cytokine Growth Factor Reviews, 11(4),273-282. PMID 10959075
- Ling, L et al. (2009) Wnt signaling controls the fate of mesenchymal stem cells Gene, 433(1-2), 1-7. PMID 19135507
- Pratt AJ et al. (2009) The RNA-induced silencing complex: a versatile gene-silencing machine. J Biol Chem. PMID 19342379
- Sun, T et al. (2009) MicroRNA let-7 Regulates 3T3-L1 Adipogenesis Molecular Endocrinology, 23(6),925-931. PMID 19324969
- Christodoulides C et al. (2009) Adipogenesis and WNT signalling Trends Endocrinol Metab. PMID 19008118
- Sinensky, M et al. (1994) The processing pathway of prelamin A Journal of Cell Science 107, 61-67. PMID 8175923
- Aberle H et al. (1997) beta-catenin is a target for the ubiquitin-proteasome pathway. EMBO J. PMID 9233789
- Lloyd, D.J et al. (2002) A novel interaction between lamin A and SREBP1: implications for partial lipodystrophy and other laminopathies Human Molecular Genetics, 11(7), 769–777. PMID 11929849
- Hegele, R. A et al. (2002) PPARG F388L, a Transactivation-Deficient Mutant, in Familial Partial Lipodystrophy Diabetes, 51(12): 3586-3590. PMID 12453919
- Voronkov, A et al. (2013) Wnt/beta-Catenin Signaling and Small Molecule Inhibitors Current Pharmaceutical Design,19, 634-664. PMID 23016862
- Clements, L et al. (2000) Direct Interaction Between Emerin and Lamin A Biochemical and Biophysical Research Communications, 267(3), 709-714. PMID 10673356
- Markiewicz, E et al. (2006) The inner nuclear membrane protein Emerin regulates b-catenin activity by restricting its accumulation in the nucleus The EMBO Journal, 25, 3275-85. PMID 16858403
- Ramji, D. P et al. (2002) CCAAT/enhancer-binding proteins: structure, function and regulation Biochem. J, 365, 561–575. PMID 12006103
- Ross, S. E et al. (2000) Inhibition of Adipogenesis by Wnt Signaling Science, 289(5481), 950-953. PMID 10937998
- Navarro, C. L et al. (2004) Lamin A and ZMPSTE24 (FACE-1) defects cause nuclear disorganization and identify restrictive dermopathy as a lethal neonatal laminopathy Human Molecular Genetics,13(20), 2493–2503. PMID 15317753
- Wang, X et al. (1994) SREBP-1, a membrane-bound transcription factor released by sterol-regulated proteolysis Cell, 77(1), 53-62. PMID 8156598